N-acetylmuramate degradation in Vibrio furnissii

Class: Amino-sugar metabolism. Proteins placed by automatic annotation (unreviewed entries).

Member: N-acetylmuramic acid 6-phosphate etherase (EC 4.2.1.126). Genes: murQ (AMR76_15915, A0A0Q2MAI9)
  N-acetyl-D-muramate 6-phosphate + H2O = N-acetyl-D-glucosamine 6-phosphate + (R)-lactate [RHEA:26410]
